Heme O biosynthesis in Arthrobacter pityocampae

Class: Porphyrin-containing compound metabolism. Proteins placed by automatic annotation (unreviewed entries).

Sub-pathway: heme O from protoheme
Step 1 of 1: heme o synthase (EC 2.5.1.141). Genes: ctaB (C4K88_04935, A0A2S5IZQ8)
  heme b + (2E,6E)-farnesyl diphosphate + H2O = Fe(II)-heme o + diphosphate [RHEA:28070]
